Organism: Sequoiadendron giganteum
Source: MapMan bin assignment (PLAZA 5.0)

Genes assigned to this bin (134):
SEGI_00775 SEGI_01403 SEGI_01742 SEGI_02213 SEGI_03898 SEGI_03922 SEGI_04075 SEGI_04130 SEGI_04669 SEGI_04684 SEGI_04841 SEGI_04851 SEGI_05005 SEGI_06348 SEGI_06490 SEGI_06518 SEGI_07642 SEGI_07860 SEGI_07996 SEGI_08212 SEGI_08460 SEGI_08521 SEGI_09064 SEGI_09778 SEGI_10015
SEGI_10958 SEGI_11010 SEGI_11489 SEGI_11963 SEGI_11989 SEGI_12222 SEGI_12245 SEGI_12630 SEGI_12632 SEGI_12656 SEGI_13284 SEGI_13476 SEGI_13872 SEGI_13954 SEGI_14276 SEGI_14622 SEGI_14718 SEGI_14728 SEGI_16009 SEGI_16351 SEGI_16545 SEGI_16843 SEGI_17104 SEGI_17160 SEGI_17268
SEGI_17696 SEGI_18041 SEGI_18078 SEGI_18481 SEGI_18980 SEGI_19494 SEGI_19882 SEGI_20365 SEGI_20420 SEGI_21130 SEGI_21162 SEGI_21351 SEGI_21642 SEGI_21738 SEGI_22256 SEGI_22800 SEGI_22985 SEGI_23452 SEGI_23459 SEGI_23658 SEGI_23689 SEGI_23813 SEGI_25011 SEGI_25821 SEGI_25979
SEGI_26134 SEGI_26422 SEGI_26618 SEGI_26863 SEGI_27073 SEGI_27670 SEGI_28034 SEGI_28058 SEGI_28263 SEGI_28481 SEGI_28582 SEGI_28778 SEGI_28804 SEGI_29283 SEGI_29463 SEGI_29942 SEGI_29956 SEGI_30104 SEGI_30378 SEGI_30880 SEGI_31099 SEGI_31716 SEGI_31721 SEGI_32641 SEGI_32744
SEGI_32902 SEGI_33266 SEGI_33277 SEGI_33344 SEGI_33631 SEGI_33956 SEGI_34391 SEGI_34547 SEGI_34854 SEGI_35054 SEGI_35078 SEGI_35535 SEGI_35703 SEGI_35743 SEGI_35896 SEGI_36003 SEGI_36178 SEGI_36357 SEGI_36592 SEGI_36804 SEGI_36989 SEGI_37269 SEGI_37416 SEGI_37538 SEGI_37627
SEGI_37871 SEGI_38036 SEGI_38064 SEGI_38389 SEGI_39620 SEGI_39773 SEGI_40072 SEGI_41215 SEGI_41374

MapMan bin: RNA biosynthesis > transcriptional regulation > transcription factor (AS2/LOB)
Identifier: 15.5.24
Parent bin: RNA biosynthesis > transcriptional regulation
